DTDP-L-rhamnose biosynthesis in Arenibacter troitsensis

Class: Carbohydrate biosynthesis. Proteins placed by automatic annotation (unreviewed entries).

Member: dTDP-4-dehydrorhamnose 3,5-epimerase (EC 5.1.3.13). Genes: SAMN03080602_03188 (A0A1X7KS35)
  dTDP-4-dehydro-6-deoxy-alpha-D-glucose = dTDP-4-dehydro-beta-L-rhamnose [RHEA:16969]
Member: dTDP-4-dehydrorhamnose reductase (EC 1.1.1.133). Genes: SAMN03080602_00644 (A0A1X7ICQ2), SAMN03080602_03187 (A0A1X7KPX1)
  dTDP-beta-L-rhamnose + NADP(+) = dTDP-4-dehydro-beta-L-rhamnose + NADPH + H(+) [RHEA:21796]
